Regulon: Bostr.10273s0396 targets
Species: Boechera stricta
Database: PlantRegMap
Method: promoter scan with the factor's binding motif, no further support

Genes with the motif in their promoter (392):
Bostr.0124s0016, Bostr.0124s0017, Bostr.0556s0038, Bostr.0556s0050, Bostr.0556s0107, Bostr.0556s0152, Bostr.0556s0165, Bostr.0556s0387, Bostr.0556s0479, Bostr.0556s0650, Bostr.0556s0691, Bostr.0556s0793, Bostr.0556s0798, Bostr.0568s0016, Bostr.0568s0017, Bostr.0568s0032, Bostr.0568s0182, Bostr.0568s0194, Bostr.0568s0224, Bostr.0568s0260, Bostr.0568s0317, Bostr.0568s0349, Bostr.0568s0449, Bostr.0568s0451, Bostr.0597s0163,
Bostr.0697s0010, Bostr.0697s0135, Bostr.10040s0019, Bostr.10040s0181, Bostr.10040s0204, Bostr.10040s0284, Bostr.10040s0334, Bostr.10040s0342, Bostr.10064s0057, Bostr.10089s0019, Bostr.10199s0089, Bostr.10273s0062, Bostr.10273s0082, Bostr.10273s0112, Bostr.10273s0172, Bostr.10273s0200, Bostr.10273s0234, Bostr.10273s0278, Bostr.10273s0306, Bostr.10273s0308, Bostr.10273s0315, Bostr.10273s0336, Bostr.10273s0376, Bostr.1040s0081, Bostr.10689s0018,
Bostr.10689s0045, Bostr.10689s0068, Bostr.10689s0074, Bostr.10689s0102, Bostr.11568s0017, Bostr.11568s0039, Bostr.11793s0046, Bostr.11793s0071, Bostr.11793s0122, Bostr.12645s0019, Bostr.12659s0074, Bostr.12659s0085, Bostr.12659s0168, Bostr.12659s0205, Bostr.12659s0237, Bostr.12659s0288, Bostr.12659s0391, Bostr.12659s0406, Bostr.12659s0425, Bostr.12722s0002, Bostr.12722s0004, Bostr.12938s0007, Bostr.13083s0050, Bostr.13129s0012, Bostr.13129s0097,
Bostr.13129s0414, Bostr.13129s0426, Bostr.13158s0140, Bostr.13158s0225, Bostr.13158s0328, Bostr.13175s0017, Bostr.13208s0049, Bostr.13208s0050, Bostr.13404s0007, Bostr.13404s0028, Bostr.13671s0060, Bostr.13671s0074, Bostr.13671s0102, Bostr.13671s0126, Bostr.13671s0145, Bostr.13671s0200, Bostr.13671s0396, Bostr.13671s0463, Bostr.14216s0004, Bostr.14419s0014, Bostr.14419s0023, Bostr.14419s0028, Bostr.14419s0030, Bostr.14419s0064, Bostr.1460s0214,
Bostr.15654s0034, Bostr.15654s0056, Bostr.15654s0097, Bostr.15697s0056, Bostr.15697s0075, Bostr.15697s0236, Bostr.15697s0333, Bostr.15697s0350, Bostr.15697s0448, Bostr.15697s0468, Bostr.15774s0139, Bostr.15774s0253, Bostr.15774s0254, Bostr.15774s0276, Bostr.16335s0070, Bostr.17016s0001, Bostr.18351s0045, Bostr.18351s0061, Bostr.18351s0137, Bostr.18351s0344, Bostr.18473s0009, Bostr.18473s0060, Bostr.18473s0114, Bostr.18473s0193, Bostr.18473s0210,
Bostr.18473s0234, Bostr.18473s0286, Bostr.18473s0299, Bostr.18473s0359, Bostr.18473s0374, Bostr.19046s0001, Bostr.19046s0051, Bostr.19110s0001, Bostr.19424s0093, Bostr.19424s0402, Bostr.19424s0403, Bostr.19424s0420, Bostr.19424s0495, Bostr.19424s0522, Bostr.19424s0604, Bostr.19424s0654, Bostr.19424s0661, Bostr.19424s0666, Bostr.19424s0825, Bostr.19427s0025, Bostr.20055s0053, Bostr.20055s0070, Bostr.20129s0023, Bostr.20129s0024, Bostr.20129s0234,
Bostr.20129s0247, Bostr.20129s0302, Bostr.20129s0502, Bostr.20505s0036, Bostr.20505s0106, Bostr.20505s0119, Bostr.20505s0120, Bostr.20505s0168, Bostr.20505s0174, Bostr.20558s0001, Bostr.20903s0007, Bostr.20903s0113, Bostr.20903s0114, Bostr.21418s0001, Bostr.21879s0002, Bostr.2199s0012, Bostr.2199s0046, Bostr.22157s0019, Bostr.22157s0073, Bostr.22157s0132, Bostr.22157s0167, Bostr.22252s0199, Bostr.22252s0257, Bostr.22252s0335, Bostr.23794s0116,
Bostr.23794s0249, Bostr.23794s0345, Bostr.23794s0555, Bostr.23794s0615, Bostr.23794s0712, Bostr.23794s0857, Bostr.23794s0873, Bostr.2392s0024, Bostr.2392s0037, Bostr.2392s0043, Bostr.23997s0016, Bostr.24340s0017, Bostr.24399s0009, Bostr.24399s0026, Bostr.24399s0057, Bostr.24513s0057, Bostr.24513s0075, Bostr.24513s0184, Bostr.25039s0001, Bostr.25219s0009, Bostr.25219s0039, Bostr.25219s0074, Bostr.25219s0120, Bostr.25219s0241, Bostr.25219s0417,
Bostr.25219s0418, Bostr.25375s0002, Bostr.25375s0028, Bostr.25463s0119, Bostr.25463s0173, Bostr.25463s0223, Bostr.25463s0251, Bostr.25463s0288, Bostr.25463s0310, Bostr.25463s0320, Bostr.25463s0350, Bostr.25494s0022, Bostr.25542s0041, Bostr.25542s0062, Bostr.25542s0071, Bostr.25542s0166, Bostr.25542s0191, Bostr.2570s0283, Bostr.2570s0292, Bostr.2570s0295, Bostr.2570s0327, Bostr.25993s0045, Bostr.25993s0220, Bostr.25993s0336, Bostr.25993s0410,
Bostr.25993s0495, Bostr.25993s0504, Bostr.25993s0591, Bostr.2618s0019, Bostr.26326s0011, Bostr.26326s0059, Bostr.26326s0108, Bostr.26326s0174, Bostr.26527s0170, Bostr.26527s0276, Bostr.26527s0407, Bostr.26527s0421, Bostr.26675s0157, Bostr.26675s0327, Bostr.26675s0377, Bostr.26833s0131, Bostr.26833s0283, Bostr.26833s0284, Bostr.26833s0285, Bostr.26833s0409, Bostr.26833s0411, Bostr.26833s0417, Bostr.26833s0443, Bostr.26833s0732, Bostr.26833s0836,
Bostr.26959s0075, Bostr.26959s0134, Bostr.26959s0153, Bostr.26959s0168, Bostr.26959s0181, Bostr.26959s0237, Bostr.26959s0259, Bostr.26959s0287, Bostr.26959s0347, Bostr.26959s0412, Bostr.27895s0044, Bostr.27895s0059, Bostr.27895s0151, Bostr.27895s0152, Bostr.27991s0036, Bostr.28574s0001, Bostr.28625s0153, Bostr.28625s0246, Bostr.28625s0254, Bostr.28794s0040, Bostr.2902s0137, Bostr.2902s0196, Bostr.2902s0216, Bostr.2902s0320, Bostr.2902s0321,
Bostr.29044s0038, Bostr.29044s0058, Bostr.29044s0083, Bostr.29223s0114, Bostr.29246s0004, Bostr.29246s0027, Bostr.29827s0056, Bostr.29827s0154, Bostr.29827s0185, Bostr.29827s0200, Bostr.2983s0070, Bostr.2983s0169, Bostr.30057s0012, Bostr.30057s0025, Bostr.30057s0027, Bostr.30275s0033, Bostr.30275s0039, Bostr.30275s0127, Bostr.30275s0128, Bostr.30275s0193, Bostr.30275s0194, Bostr.30275s0236, Bostr.30275s0263, Bostr.30275s0300, Bostr.30275s0376,
Bostr.3148s0065, Bostr.3148s0084, Bostr.3148s0126, Bostr.3288s0002, Bostr.3288s0027, Bostr.3288s0063, Bostr.3288s0116, Bostr.3359s0014, Bostr.3359s0030, Bostr.3359s0066, Bostr.3359s0102, Bostr.3359s0144, Bostr.3640s0005, Bostr.3640s0006, Bostr.3640s0043, Bostr.3640s0112, Bostr.3640s0126, Bostr.3751s0032, Bostr.4824s0002, Bostr.4824s0073, Bostr.4825s0016, Bostr.5022s0053, Bostr.5022s0131, Bostr.5325s0046, Bostr.5325s0098,
Bostr.5325s0100, Bostr.5325s0109, Bostr.5325s0126, Bostr.5763s0044, Bostr.5835s0001, Bostr.6251s0074, Bostr.6251s0083, Bostr.6251s0107, Bostr.6251s0117, Bostr.6758s0033, Bostr.6758s0059, Bostr.6864s0036, Bostr.6864s0056, Bostr.6864s0081, Bostr.6864s0087, Bostr.6864s0109, Bostr.6864s0130, Bostr.6864s0132, Bostr.6864s0176, Bostr.6864s0199, Bostr.6864s0217, Bostr.6922s0001, Bostr.7128s0072, Bostr.7128s0156, Bostr.7128s0373,
Bostr.7128s0433, Bostr.7128s0557, Bostr.7128s0595, Bostr.7128s0671, Bostr.7200s0014, Bostr.7200s0087, Bostr.7200s0095, Bostr.7200s0128, Bostr.7200s0167, Bostr.7365s0041, Bostr.7365s0047, Bostr.7867s0082, Bostr.7867s0156, Bostr.7867s0237, Bostr.7867s0313, Bostr.7867s0476, Bostr.7867s0479, Bostr.7867s0531, Bostr.7867s0532, Bostr.7867s0660, Bostr.7867s0671, Bostr.7867s0700, Bostr.7867s0721, Bostr.7867s0757, Bostr.7867s0869,
Bostr.7867s0881, Bostr.7867s0935, Bostr.7867s1009, Bostr.7867s1057, Bostr.7867s1121, Bostr.7867s1266, Bostr.7867s1379, Bostr.7867s1394, Bostr.7867s1439, Bostr.7867s1440, Bostr.7903s0025, Bostr.7903s0083, Bostr.8169s0026, Bostr.8169s0028, Bostr.8819s0108, Bostr.8819s0143, Bostr.9345s0034
